Subunit: TUBB4B
Organism: Homo sapiens

Predicted complexes listed under this subunit:
1. TUBB4B, CDC42EP1 [hu.MAP3]
2. TUBB4B, NUBPL, NUBP2 [hu.MAP3]